Protein glycosylation in Rhodotorula toruloides

Class: Protein modification. Proteins placed by automatic annotation (unreviewed entries).

Member: UDP-N-acetylglucosamine--dolichyl-phosphate N-acetylglucosaminephosphotransferase (EC 2.7.8.15). Genes: FGENESH: predicted gene_15.128 (BN2166_0068470, A0A0K3CUM9)
  a di-trans,poly-cis-dolichyl phosphate + UDP-N-acetyl-alpha-D-glucosamine = an N-acetyl-alpha-D-glucosaminyl-diphospho-di-trans,poly-cis-dolichol + UMP [RHEA:13289]
Member: dolichyl-phosphate-mannose--protein mannosyltransferase (EC 2.4.1.109). Genes: FGENESH: predicted gene_1.351 (BN2166_0003510, A0A0K3C7N4), FGENESH: predicted gene_5.69 (BN2166_0025240, A0A0K3CCL6)
  a di-trans,poly-cis-dolichyl beta-D-mannosyl phosphate + L-seryl-[protein] = 3-O-(alpha-D-mannosyl)-L-seryl-[protein] + a di-trans,poly-cis-dolichyl phosphate + H(+) [RHEA:17377]
  a di-trans,poly-cis-dolichyl beta-D-mannosyl phosphate + L-threonyl-[protein] = 3-O-(alpha-D-mannosyl)-L-threonyl-[protein] + a di-trans,poly-cis-dolichyl phosphate + H(+) [RHEA:53396]
Member: dolichyl-phosphate beta-D-mannosyltransferase (EC 2.4.1.83). Genes: FGENESH: predicted gene_3.650 (BN2166_0021990, A0A0K3CBU1)
  a di-trans,poly-cis-dolichyl phosphate + GDP-alpha-D-mannose = a di-trans,poly-cis-dolichyl beta-D-mannosyl phosphate + GDP [RHEA:21184]
Member: dolichyl-diphosphooligosaccharide--protein glycotransferase (EC 2.4.99.18). Genes: FGENESH: predicted gene_2.225 (BN2166_0010560, A0A0K3C9I7)
  a di-trans,poly-cis-dolichyl diphosphooligosaccharide + L-asparaginyl-[protein] = N(4)-(oligosaccharide-(1->4)-N-acetyl-beta-D-glucosaminyl-(1->4)-N-acetyl-beta-D-glucosaminyl)-L-asparaginyl-[protein] + a di-trans,poly-cis-dolichyl diphosphate + H(+) [RHEA:22980]
Member: GDP-Man:Man1GlcNAc2-PP-dolichol alpha-1,3-mannosyltransferase (EC 2.4.1.132); GDP-Man:Man2GlcNAc2-PP-dolichol alpha-1,6-mannosyltransferase (EC 2.4.1.257). Genes: FGENESH: predicted gene_12.20 (BN2166_0058600, A0A0K3CJY9)
  a beta-D-Man-(1->4)-beta-D-GlcNAc-(1->4)-alpha-D-GlcNAc-diphospho-di-trans,poly-cis-dolichol + GDP-alpha-D-mannose = an alpha-D-Man-(1->3)-beta-D-Man-(1->4)-beta-D-GlcNAc-(1->4)-alpha-D-GlcNAc-diphospho-di-trans,poly-cis-dolichol + GDP + H(+) [RHEA:29515]
  an alpha-D-Man-(1->3)-beta-D-Man-(1->4)-beta-D-GlcNAc-(1->4)-alpha-D-GlcNAc-diphospho-di-trans,poly-cis-dolichol + GDP-alpha-D-mannose = an alpha-D-Man-(1->3)-[alpha-D-Man-(1->6)]-beta-D-Man-(1->4)-beta-D-GlcNAc-(1->4)-alpha-D-GlcNAc-diphospho-di-trans,poly-cis-dolichol + GDP + H(+) [RHEA:29519]
Member: GDP-Man:Man3GlcNAc2-PP-dolichol alpha-1,2-mannosyltransferase (EC 2.4.1.131). Genes: FGENESH: predicted gene_11.229 (BN2166_0057330, A0A0K3CMH0)
  an alpha-D-Man-(1->3)-[alpha-D-Man-(1->6)]-beta-D-Man-(1->4)-beta-D-GlcNAc-(1->4)-alpha-D-GlcNAc-diphospho-di-trans,poly-cis-dolichol + 2 GDP-alpha-D-mannose = an alpha-D-Man-(1->2)-alpha-D-Man-(1->2)-alpha-D-Man-(1->3)-[alpha-D-Man-(1->6)]-beta-D-Man-(1->4)-beta-D-GlcNAc-(1->4)-alpha-D-GlcNAc-diphospho-di-trans,poly-cis-dolichol + 2 GDP + 2 H(+) [RHEA:29523]
Member: dolichyl-P-Man:Man5GlcNAc2-PP-dolichol alpha-1,3-mannosyltransferase (EC 2.4.1.258). Genes: FGENESH: predicted gene_4.68 (BN2166_0022920, A0A0K3CGW9)
  an alpha-D-Man-(1->2)-alpha-D-Man-(1->2)-alpha-D-Man-(1->3)-[alpha-D-Man-(1->6)]-beta-D-Man-(1->4)-beta-D-GlcNAc-(1->4)-alpha-D-GlcNAc-diphospho-di-trans,poly-cis-dolichol + a di-trans,poly-cis-dolichyl beta-D-mannosyl phosphate = an alpha-D-Man-(1->2)-alpha-D-Man-(1->2)-alpha-D-Man-(1->3)-[alpha-D-Man-(1->3)-alpha-D-Man-(1->6)]-beta-D-Man-(1->4)-beta-D-GlcNAc-(1->4)-alpha-D-GlcNAc-diphospho-di-trans,poly-cis-dolichol + a di-trans,poly-cis-dolichyl phosphate + H(+) [RHEA:29527]
Member: dolichyl-P-Man:Man7GlcNAc2-PP-dolichol alpha-1,6-mannosyltransferase (EC 2.4.1.260). Genes: FGENESH: predicted gene_15.192 (BN2166_0069110, A0A0K3CRE4)
  an alpha-D-Man-(1->2)-alpha-D-Man-(1->2)-alpha-D-Man-(1->3)-[alpha-D-Man-(1->2)-alpha-D-Man-(1->3)-alpha-D-Man-(1->6)]-beta-D-Man-(1->4)-beta-D-GlcNAc-(1->4)-alpha-D-GlcNAc-diphospho-di-trans,poly-cis-dolichol + a di-trans,poly-cis-dolichyl beta-D-mannosyl phosphate = an alpha-D-Man-(1->2)-alpha-D-Man-(1->2)-alpha-D-Man-(1->3)-[alpha-D-Man-(1->2)-alpha-D-Man-(1->3)-[alpha-D-Man-(1->6)]-alpha-D-Man-(1->6)]-beta-D-Man-(1->4)-beta-D-GlcNAc-(1->4)-alpha-D-GlcNAc-diphospho-di-trans,poly-cis-dolichol + a di-trans,poly-cis-dolichyl phosphate + H(+) [RHEA:29535]
Member: dolichyl-P-Glc:Glc1Man9GlcNAc2-PP-dolichol alpha-1,3-glucosyltransferase (EC 2.4.1.265). Genes: FGENESH: predicted gene_6.437 (BN2166_0035150, A0A0K3CD36)
  an alpha-D-Glc-(1->3)-alpha-D-Man-(1->2)-alpha-D-Man-(1->2)-alpha-D-Man-(1->3)-[alpha-D-Man-(1->2)-alpha-D-Man-(1->3)-[alpha-D-Man-(1->2)-alpha-D-Man-(1->6)]-alpha-D-Man-(1->6)]-beta-D-Man-(1->4)-beta-D-GlcNAc-(1->4)-alpha-D-GlcNAc-diphospho-di-trans,poly-cis-dolichol + a di-trans,poly-cis-dolichyl beta-D-glucosyl phosphate = an alpha-D-Glc-(1->3)-alpha-D-Glc-(1->3)-alpha-D-Man-(1->2)-alpha-D-Man-(1->2)-alpha-D-Man-(1->3)-[alpha-D-Man-(1->2)-alpha-D-Man-(1->3)-[alpha-D-Man-(1->2)-alpha-D-Man-(1->6)]-alpha-D-Man-(1->6)]-beta-D-Man-(1->4)-beta-D-GlcNAc-(1->4)-alpha-D-GlcNAc-diphospho-di-trans,poly-cis-dolichol + a di-trans,poly-cis-dolichyl phosphate + H(+) [RHEA:31307]
Member: ditrans,polycis-polyprenyl diphosphate synthase [(2E,6E)-farnesyl diphosphate specific] (EC 2.5.1.87). Genes: FGENESH: predicted gene_16.24 (BN2166_0069980, A0A0K3CR06)
  n isopentenyl diphosphate + (2E,6E)-farnesyl diphosphate = a di-trans,poly-cis-polyprenyl diphosphate + n diphosphate [RHEA:53008]
Member: dolichyl-phosphate-mannose--protein mannosyltransferase (EC 2.4.1.109). Genes: FGENESH: predicted gene_2.192 (BN2166_0010230, A0A0K3C934)
  a di-trans,poly-cis-dolichyl beta-D-mannosyl phosphate + L-threonyl-[protein] = 3-O-(alpha-D-mannosyl)-L-threonyl-[protein] + a di-trans,poly-cis-dolichyl phosphate + H(+) [RHEA:53396]
  a di-trans,poly-cis-dolichyl beta-D-mannosyl phosphate + L-seryl-[protein] = 3-O-(alpha-D-mannosyl)-L-seryl-[protein] + a di-trans,poly-cis-dolichyl phosphate + H(+) [RHEA:17377]
Other members. Genes: FGENESH: predicted gene_1.601 (BN2166_0006010, A0A0K3C8B8), FGENESH: predicted gene_3.69 (BN2166_0016180, A0A0K3CAT3), FGENESH: predicted gene_6.337 (BN2166_0034150, A0A0K3CCS0), FGENESH: predicted gene_7.188 (BN2166_0038030, A0A0K3CH68), FGENESH: predicted gene_14.165 (BN2166_0066150, A0A0K3CM64), FGENESH: predicted gene_18.31 (BN2166_0073800, A0A0K3CPG4), FGENESH: predicted gene_13.171 (BN2166_0063410, A0A0K3CPU6), FGENESH: predicted gene_14.193 (BN2166_0066430, A0A0K3CQ40), FGENESH: predicted gene_18.98 (BN2166_0074470, A0A0K3CW64)
